Organism: Homo sapiens
Evidence: text mining, prediction, high-throughput screens or automatic expansion of pathway diagrams; not curated as such by hand

Text-mined or predicted regulation:
Transcription factors without a cited paper, each regulates transcription of [this gene product]: BRF2 [ReMap, DoRothEA confidence D]; CTCF, EGR1, ESR1, FOXA1, GATA2, PRDM14, SOX2, TP53 [PAZAR, DoRothEA confidence D]; HNF1B [HOCOMOCO, JASPAR, ReMap, DoRothEA confidence C]; STAT1 [JASPAR, PAZAR, DoRothEA confidence C]

Target: ANXA10
Identifier: Q9UJ72
Protein name: Annexin A10